Sulfur metabolism - Halioxenophilus aromaticivorans
KEGG pathway haro00920
Organism: Halioxenophilus aromaticivorans (Prokaryotes > Bacteria > other Gammaproteobacteria > Halioxenophilus)
The steps and any description are KEGG's general ones. This genome's genes are matched to them by orthology.
Only part of this genome's gene assignments is listed here.
Class: Metabolism > Energy metabolism

Sulfur is an essential element for life and the metabolism of organic sulfur compounds plays an important role in the global sulfur cycle. Sulfur occurs in various oxidation states ranging from +6 in sulfate to -2 in sulfide (H2S). Sulfate reduction can occur in both an energy consuming assimilatory pathway and an energy producing dissimilatory pathway. The assimilatory pathway, which is found in a wide range of organisms, produces reduced sulfur compounds for the biosynthesis of S-containing amino acids and does not lead to direct excretion of sulfide. In the dissimilatory pathway, which is restricted to obligatory anaerobic bacterial and archaeal lineages, sulfate (or sulfur) is the terminal electron acceptor of the respiratory chain producing large quantities of inorganic sulfide. Both pathways start from the activation of sulfate by reaction with ATP to form adenylyl sulfate (APS). In the assimilatory pathway APS is converted to 3'-phosphoadenylyl sulfate (PAPS) and then reduced to sulfite, and sulfite is further reduced to sulfide by the assimilatory sulfite reductase. In the dissimilatory pathway APS is directly reduced to sulfite, and sulfite is further reduced to sulfide by the dissimilatory sulfite reductase. The capacity for oxidation of sulfur is quite widespread among bacteria and archaea, comprising phototrophs and chemolithoautotrophs. The SOX (sulfur-oxidation) system is a well-known sulfur oxidation pathway and is found in both photosynthetic and non-photosynthetic sulfur-oxidizing bacteria. Green sulfur bacteria and purple sulfur bacteria carry out anoxygenic photosynthesis with reduced sulfur compounds such as sulfide and elemental sulfur, as well as thiosulfate (in some species with the SOX system), as the electron donor for photoautotrophic growth. In some chemolithoautotrophic sulfur oxidizers (such as Thiobacillus denitrificans), it has been suggested that dissimilatory sulfur reduction enzymes operate in the reverse direction, forming a sulfur oxidation pathway from sulfite to APS and then to sulfate.

## Assimilatory sulfate reduction, sulfate => H2S (module M00176, complete in this genome)
1. Sulfate <=> Adenylyl sulfate. ATP + Sulfate <=> Diphosphate + Adenylyl sulfate (R00529, EC 2.7.7.4). Catalysed by bifunctional enzyme CysN/CysC: cysN (R50071_40520); sulfate adenylyltransferase subunit 1: R50071_19720; sulfate adenylyltransferase subunit 2: cysD_1 (R50071_19710), cysD_2 (R50071_40510).
2. Adenylyl sulfate => 3'-Phosphoadenylyl sulfate. ATP + Adenylyl sulfate <=> ADP + 3'-Phosphoadenylyl sulfate (R00509, EC 2.7.1.25). Catalysed by bifunctional enzyme CysN/CysC: cysN.
3. 3'-Phosphoadenylyl sulfate => Sulfite. Thioredoxin + 3'-Phosphoadenylyl sulfate <=> Thioredoxin disulfide + Sulfite + Adenosine 3',5'-bisphosphate (R02021, EC 1.8.4.8). Catalysed by phosphoadenosine phosphosulfate reductase: cysH (R50071_06590).
4. Sulfite <=> Hydrogen sulfide. Hydrogen sulfide + 3 NADP+ + 3 H2O <=> Sulfite + 3 NADPH + 3 H+ (R00858, EC 1.8.1.2). Catalysed by sulfite reductase (NADPH) flavoprotein alpha-component: R50071_46520.

## Cysteine biosynthesis, serine => cysteine (module M00021, complete in this genome)
1. L-Serine => O-Acetyl-L-serine. L-Serine + Acetyl-CoA <=> O-Acetyl-L-serine + CoA (R00586, EC 2.3.1.30). Catalysed by serine O-acetyltransferase: R50071_05700, cysE_1 (R50071_10830), cysE_2 (R50071_12840).
2. O-Acetyl-L-serine + Hydrogen sulfide => L-Cysteine. O-Acetyl-L-serine + Hydrogen sulfide <=> L-Cysteine + Acetate (R00897, EC 2.5.1.47). Catalysed by cysteine synthase: cysK (R50071_40250).

## Further reactions
3-(Methylthio)propanoyl-CoA => 3-(Methylthio)acryloyl-CoA. 3-(Methylthio)propanoyl-CoA + Acceptor <=> 3-(Methylthio)acryloyl-CoA + Reduced acceptor (R11130, EC 1.3.99.41). Catalysed by 3-(methylsulfanyl)propanoyl-CoA dehydrogenase: R50071_01850, R50071_26890.
3'-Phosphoadenylyl sulfate => Adenylyl sulfate. 3'-Phosphoadenylyl sulfate + H2O <=> Adenylyl sulfate + Orthophosphate (R00508, EC 3.1.3.7). Catalysed by 3'(2'), 5'-bisphosphate nucleotidase: cysQ (R50071_11280).

## Other genes on the map
R50071_13400: ATP-binding cassette domain-containing protein [K15555; EC 7.6.2.14]

## Modules complete in this genome
Cysteine biosynthesis, serine => cysteine (M00021)
Assimilatory sulfate reduction, sulfate => H2S (M00176)
